Organism: Chloracidobacterium thermophilum B. Proteins placed by automatic annotation (unreviewed entries).

Sub-pathway: (S)-malate from fumarate
Step 1 of 1: fumarate hydratase (EC 4.2.1.2). Genes: fumC (Cabther_A0338, G2LE41)
  (S)-malate = fumarate + H2O [RHEA:12460]

Sub-pathway: isocitrate from oxaloacetate
Step 1 of 2: citrate synthase (unknown stereospecificity) (EC 2.3.3.16); citrate (Si)-synthase (EC 2.3.3.1); 2-methylcitrate synthase (EC 2.3.3.5). Genes: Cabther_A0110 (G2LFF2)
  oxaloacetate + acetyl-CoA + H2O = citrate + CoA + H(+) [RHEA:16845]
  propanoyl-CoA + oxaloacetate + H2O = (2S,3S)-2-methylcitrate + CoA + H(+) [RHEA:23780]
Step 2 of 2: aconitate hydratase (EC 4.2.1.3). Genes: Cabther_B0612 (G2LKK3)
  citrate = D-threo-isocitrate [RHEA:10336]

Sub-pathway: succinate from succinyl-CoA (ligase route)
Step 1 of 1: succinate--CoA ligase (ADP-forming) (EC 6.2.1.5); succinate--CoA ligase (GDP-forming) (EC 6.2.1.4). Genes: sucD (Cabther_A0318, G2LE22), sucC (Cabther_A1746, G2LEV9)
  succinate + ATP + CoA = succinyl-CoA + ADP + phosphate [RHEA:17661]
  GTP + succinate + CoA = succinyl-CoA + GDP + phosphate [RHEA:22120]

Not placed at a step:
Other members. Genes: Cabther_A1177 (G2LD71)

Pathway: tricarboxylic acid cycle (carbohydrate metabolism) in Chloracidobacterium thermophilum B.
